Nucleotide salvage pathway in Psychrobacter glaciei
Subsystem of Psychrobacter_glaciei_A27_bc71_testmultiplegenomes (TheMEMOLab/SalmonMicrobialGenomeAtlas_SMGA), a genome-scale metabolic model of Psychrobacter glaciei. It holds 4 reactions and 3 genes.

1. Adenine Phosphoribosyltransferase (ADPT), EC 2.4.2.7, 2.4.2.8
   Adenine + 5-Phospho-alpha-D-ribose 1-diphosphate => AMP + Diphosphate  (cytosol)
   Genes: Psychrobacter_glaciei_A27_bc71__testmultiplegenomes.RAST.CDS.1562

2. Guanine Phosphoribosyltransferase (GUAPRT), EC 2.4.2.22, 2.4.2.7, 2.4.2.8
   Guanine + 5-Phospho-alpha-D-ribose 1-diphosphate => GMP + Diphosphate  (cytosol)
   Genes: Psychrobacter_glaciei_A27_bc71__testmultiplegenomes.RAST.CDS.1739

3. Hypoxanthine Phosphoribosyltransferase (Hypoxanthine) (HXPRT), EC 2.4.2.8
   Hypoxanthine + 5-Phospho-alpha-D-ribose 1-diphosphate => IMP + Diphosphate  (cytosol)
   Genes: Psychrobacter_glaciei_A27_bc71__testmultiplegenomes.RAST.CDS.1739

4. uracil phosphoribosyltransferase (UPPRT), EC 2.4.2.9
   5-Phospho-alpha-D-ribose 1-diphosphate + uracil => Diphosphate + UMP  (cytosol)
   Genes: Psychrobacter_glaciei_A27_bc71__testmultiplegenomes.RAST.CDS.2908

Genes: Psychrobacter_glaciei_A27_bc71__testmultiplegenomes.RAST.CDS.1562, Psychrobacter_glaciei_A27_bc71__testmultiplegenomes.RAST.CDS.1739, Psychrobacter_glaciei_A27_bc71__testmultiplegenomes.RAST.CDS.2908